L-methionine biosynthesis via salvage pathway in Amycolatopsis alba DSM 44262

Class: Amino-acid biosynthesis. Proteins placed by automatic annotation (unreviewed entries).

Sub-pathway: L-methionine from S-methyl-5-thio-alpha-D-ribose 1-phosphate
Step 1 of 6: S-methyl-5-thioribose-1-phosphate isomerase (EC 5.3.1.23). Genes: mtnA (CFP75_21390, A0A229RQF4)
  5-(methylsulfanyl)-alpha-D-ribose 1-phosphate = 5-(methylsulfanyl)-D-ribulose 1-phosphate [RHEA:19989]
Step 2 of 6: methylthioribulose 1-phosphate dehydratase (EC 4.2.1.109). Genes: mtnB (CFP75_01515, A0A229S958)
  5-(methylsulfanyl)-D-ribulose 1-phosphate = 5-methylsulfanyl-2,3-dioxopentyl phosphate + H2O [RHEA:15549]
Step 3 of 6: acireductone synthase (EC 3.1.3.77). Genes: mtnC (CFP75_01520, A0A229S8G1)
  5-methylsulfanyl-2,3-dioxopentyl phosphate + H2O = 1,2-dihydroxy-5-(methylsulfanyl)pent-1-en-3-one + phosphate [RHEA:21700]
Step 5 of 6: acireductone dioxygenase (Fe(2+)-requiring) (EC 1.13.11.54); acireductone dioxygenase (Ni(2+)-requiring) (EC 1.13.11.53). Genes: mtnD (CFP75_01510, A0A229S847)
  1,2-dihydroxy-5-(methylsulfanyl)pent-1-en-3-one + O2 = 4-methylsulfanyl-2-oxobutanoate + formate + 2 H(+) [RHEA:24504]
  1,2-dihydroxy-5-(methylsulfanyl)pent-1-en-3-one + O2 = 3-(methylsulfanyl)propanoate + CO + formate + 2 H(+) [RHEA:14161]
